DNA replication in Tenacibaculum lutimaris

Class: Genetic information processing. Proteins placed by automatic annotation (unreviewed entries).

Member: ribonucleoside-diphosphate reductase (EC 1.17.4.1). Genes: C8N26_0491 (A0A420E4H3)
  a 2'-deoxyribonucleoside 5'-diphosphate + [thioredoxin]-disulfide + H2O = a ribonucleoside 5'-diphosphate + [thioredoxin]-dithiol [RHEA:23252]
Other members. Genes: C8N26_0492 (A0A420E4W3)
